Organism: Mesoterricola silvestris W79, genome GCF_030295405.1 (Acidobacteriota); 6 of 9 orthologous groups of one pathway present.

- NadB, Aspartate oxidase (COG0029; EC 1.4.3.16): R2J76_RS08635 (WP_316415438.1, 475 aa), R2J76_RS08875 (WP_316415489.1, 522 aa)
- NadA, Quinolinate synthase (COG0379; EC 2.5.1.72): R2J76_RS20485 (WP_316413529.1, 322 aa)
- NadC, Nicotinate-nucleotide pyrophosphorylase (COG0157; EC 2.4.2.19): R2J76_RS13015 (WP_316412038.1, 279 aa)
- NadD, Nicotinate mononucleotide adenylyltransferase (COG1057; EC 2.7.7.18): R2J76_RS00855 (WP_316413889.1, 332 aa)
- NadE, NAD+ synthase (COG0171; EC 6.3.1.5): R2J76_RS06770 (WP_316415057.1, 570 aa), R2J76_RS16805 (WP_316412797.1, 332 aa)
- PncC, Nicotinamide mononucleotide deamidase (COG1546; EC 3.5.1.42): R2J76_RS09135 (WP_316415539.1, 414 aa)
Not found in this genome: PncB (COG1488), NadR (COG1056), NadR3 (COG3172)

Pathway or system: NAD biosynthesis.
